Pathway: Pantothenate and CoA biosynthesis - Imperialibacter roseus
KEGG pathway iro00770
Organism: Imperialibacter roseus (Prokaryotes > Bacteria > Bacteroidota > Imperialibacter)
Genes are placed on KEGG's reference pathway by orthology. The organism may not use every step.
Only part of this genome's gene assignments is listed here.
Class: Metabolism > Metabolism of cofactors and vitamins

[Coenzyme A biosynthesis, pantothenate => CoA (module M00120, complete in this genome)]
1) Pantothenate => D-4'-Phosphopantothenate. Reaction R03018.
2) D-4'-Phosphopantothenate => (R)-4'-Phosphopantothenoyl-L-cysteine. CTP + D-4'-Phosphopantothenate + L-Cysteine <=> CMP + Diphosphate + (R)-4'-Phosphopantothenoyl-L-cysteine (R04231, EC 6.3.2.5). Catalysed by phosphopantothenoylcysteine decarboxylase / phosphopantothenate---cysteine ligase: coaBC (RT717_14325).
3) (R)-4'-Phosphopantothenoyl-L-cysteine => Pantetheine 4'-phosphate. (R)-4'-Phosphopantothenoyl-L-cysteine <=> Pantetheine 4'-phosphate + CO2 (R03269, EC 4.1.1.36). Catalysed by phosphopantothenoylcysteine decarboxylase / phosphopantothenate---cysteine ligase: coaBC.
4) Pantetheine 4'-phosphate <=> Dephospho-CoA. ATP + Pantetheine 4'-phosphate <=> Diphosphate + Dephospho-CoA (R03035, EC 2.7.7.3). Catalysed by pantetheine-phosphate adenylyltransferase: coaD (RT717_14765).
5) Dephospho-CoA => CoA. ATP + Dephospho-CoA <=> ADP + CoA (R00130, EC 2.7.1.24). Catalysed by dephospho-CoA kinase: coaE (RT717_26090).

[Pantothenate biosynthesis, 2-oxoisovalerate/spermine => pantothenate (module M00913, partly present)]
1) 3-Methyl-2-oxobutanoic acid => 2-Dehydropantoate. 5,10-Methylenetetrahydrofolate + 3-Methyl-2-oxobutanoic acid + H2O <=> Tetrahydrofolate + 2-Dehydropantoate (R01226, EC 2.1.2.11). Catalysed by 3-methyl-2-oxobutanoate hydroxymethyltransferase: panB (RT717_21915).
2) 2-Dehydropantoate <=> (R)-Pantoate. Reaction R02472.
3) New starting compound: Spermine => 3-Aminopropanal. Reaction R09076.
4) 3-Aminopropanal => beta-Alanine. 3-Aminopropanal + NAD+ + H2O <=> beta-Alanine + NADH + H+ (R00904, EC 1.2.1.3). Catalysed by aldehyde dehydrogenase (NAD+): RT717_25065.
5) (R)-Pantoate + beta-Alanine => Pantothenate. ATP + (R)-Pantoate + beta-Alanine <=> AMP + Diphosphate + Pantothenate (R02473, EC 6.3.2.1). Catalysed by pantoate--beta-alanine ligase: panC (RT717_27025).

[Further reactions]
  Pyruvate => (S)-2-Acetolactate. (S)-2-Acetolactate + CO2 <=> 2 Pyruvate (R00226, EC 2.2.1.6). Catalysed by acetolactate synthase I/II/III large subunit: ilvB (RT717_15825); acetolactate synthase I/III small subunit: ilvN (RT717_15830).
  (S)-2-Acetolactate => (R)-2,3-Dihydroxy-3-methylbutanoate. (R)-2,3-Dihydroxy-3-methylbutanoate + NADP+ <=> (S)-2-Acetolactate + NADPH + H+ (R04439, EC 1.1.1.86). Catalysed by ketol-acid reductoisomerase: ilvC (RT717_15835).
  (R)-2,3-Dihydroxy-3-methylbutanoate => 3-Methyl-2-oxobutanoic acid. (R)-2,3-Dihydroxy-3-methylbutanoate <=> 3-Methyl-2-oxobutanoic acid + H2O (R04441, EC 4.2.1.9). Catalysed by dihydroxy-acid dehydratase: ilvD (RT717_15820).

[Modules complete in this genome]
  Valine/isoleucine biosynthesis, pyruvate => valine / 2-oxobutanoate => isoleucine (M00019)
  Coenzyme A biosynthesis, pantothenate => CoA (M00120)
